Organism: Solanum tuberosum
Source: MapMan bin assignment (Mercator4 v7, UniTato)

Genes assigned to this bin (6):
Soltu.DM.02G027230, Soltu.DM.03G003780, Soltu.DM.07G000310, Soltu.DM.09G002760, Soltu.DM.11G021000, Soltu.DM.11G021010

MapMan bin: 19 > 3 > 2 > 2 > 2
Identifier: 19.3.2.2.2
Parent bin: 19 > 3 > 2 > 2
